A KEGG organism pathway
Organism: Eumetopias jubatus (Steller sea lion) (Eukaryotes > Animals > Mammals > Carnivora)
Genes are placed on KEGG's reference pathway by orthology. The organism may not use every step.

## Interactions and regulation (reference wiring, genes placed by orthology)
- TLR4/TLR2 activates MYD88.
- TLR4/TLR2 indirectly activates NOS2.
- MYD88 activates IRAK1/IRAK4.
- IRAK1/IRAK4 activates TRAF6.
- TRAF6 activates the complex of TAB1/TAB2 + MAP3K7.
- The complex of TAB1/TAB2 + MAP3K7 indirectly phosphorylates NFKBIB/NFKBIA.
- NFKBIB/NFKBIA dissociates from NFKB1/RELA.
- NFKB1/RELA induces expression of IL1A, IL1B, IL12A/IL12B and TNF.
- NOS2 activates Nitric oxide.
- IL4 indirectly inhibits NOS2.
- IL10 indirectly inhibits NOS2.
- C3 binds ITGAM/ITGB2.
- ITGAM/ITGB2 indirectly activates PTGS2.
- PTGS2 activates Prostaglandin E2.
- TGFB1/TGFB2/TGFB3 indirectly inhibits NOS2.
- FCGR1A/114210408 [FCGR3] indirectly activates MAPK12 group (MAPK12, MAPK11, MAPK13, MAPK14) and PTGS2.
- MAPK12 group induces expression of NOS2 and IL12A/IL12B.
- EEF1A2/EEF1A1/114217205 [EEF1A] activates PTPN6.
- PTPN6 inhibits MAPK1/MAPK3 and JAK1/JAK2 by dephosphorylation.
- MAPK1/MAPK3 activates ELK1 and JUN by phosphorylation.
- ELK1 induces expression of FOS.
- JAK1/JAK2 activates STAT1 by phosphorylation.
- STAT1 induces expression of NOS2, IL12A/IL12B and 114222080 [MHC2] group (114222080 [MHC2], 114222082 [MHC2], 114222085 [MHC2], 114222086 [MHC2], 114222121 [MHC2], 114222122 [MHC2], 114222182 [MHC2], 114222184 [MHC2], 114222220 [MHC2], 114222222 [MHC2], 114222228 [MHC2], 114222281 [MHC2]).
- N-Acylsphingosine inhibits PRKCB/114202995 [PRKCB]/114202996 [PRKCB].
- N-Acylsphingosine indirectly inhibits MAPK1/MAPK3.
- PRKCB/114202995 [PRKCB]/114202996 [PRKCB] activates the complex of NCF2 + NCF4 + NCF1.
- PRKCB/114202995 [PRKCB]/114202996 [PRKCB] activates MAPK1/MAPK3 by phosphorylation.
- The complex of NCF2 + NCF4 + NCF1 dissociates from the complex of CYBB + CYBA.
- IFNG binds the complex of IFNGR1 + IFNGR2.
- The complex of IFNGR1 + IFNGR2 binds JAK1/JAK2.
- The complex of IFNGR1 + IFNGR2 indirectly induces expression of MARCKSL1.

## Genes
- NFKB1 (114199341): nuclear factor NF-kappa-B p105 subunit isoform X1 [K02580]
- NFKBIB (114198928): NF-kappa-B inhibitor beta [K02581]
- TNF (114222242): tumor necrosis factor [K03156]
- TRAF6 (114215395): TNF receptor-associated factor 6 [K03175; EC 2.3.2.27]
- EEF1A2 (114199293): elongation factor 1-alpha 2 [K03231]
- EEF1A1 (114204511): elongation factor 1-alpha 1 [K03231]
- 114217205: elongation factor 1-alpha-like [K03231]
- C3 (114226149): complement C3 [K03990]
- MAPK1 (114202353): mitogen-activated protein kinase 1 [K04371; EC 2.7.11.24]
- MAPK3 (114214409): mitogen-activated protein kinase 3 [K04371; EC 2.7.11.24]
- ELK1 (114216805): ETS domain-containing protein Elk-1 isoform X1 [K04375]
- FOS (114207358): proto-oncogene c-Fos [K04379]
- IL1A (114223488): interleukin-1 alpha [K04383]
- TAB1 (114218356): TGF-beta-activated kinase 1 and MAP3K7-binding protein 1 isoform X1 [K04403]
- TAB2 (114209197): TGF-beta-activated kinase 1 and MAP3K7-binding protein 2 [K04404]
- MAP3K7 (114213021): mitogen-activated protein kinase kinase kinase 7 isoform X1 [K04427; EC 2.7.11.25]
- MAPK12 (114218424): mitogen-activated protein kinase 12 [K04441; EC 2.7.11.24]
- MAPK11 (114218476): mitogen-activated protein kinase 11 [K04441; EC 2.7.11.24]
- MAPK13 (114222054): mitogen-activated protein kinase 13 isoform X1 [K04441; EC 2.7.11.24]
- MAPK14 (114222247): mitogen-activated protein kinase 14 isoform X1 [K04441; EC 2.7.11.24]
- JAK2 (114219748): tyrosine-protein kinase JAK2 isoform X1 [K04447; EC 2.7.10.2]
- JUN (114212152): transcription factor AP-1 [K04448]
- IL1B (114223431): interleukin-1 beta [K04519]
- IFNG (114214991): interferon gamma [K04687]
- MYD88 (114212285): myeloid differentiation primary response protein MyD88 isoform X1 [K04729]
- IRAK1 (114201598): interleukin-1 receptor-associated kinase 1 [K04730; EC 2.7.11.1]
- IRAK4 (114224086): interleukin-1 receptor-associated kinase 4 isoform X1 [K04733; EC 2.7.11.1]
- NFKBIA (114217931): NF-kappa-B inhibitor alpha isoform X1 [K04734]
- RELA (114220346): transcription factor p65 [K04735]
- IFNGR1 (114222763): LOW QUALITY PROTEIN: interferon gamma receptor 1 [K05132]
- IFNGR2 (114218085): interferon gamma receptor 2 isoform X1 [K05133]
- IL12A (114209150): interleukin-12 subunit alpha [K05406]
- IL12B (114211944): interleukin-12 subunit beta [K05425]
- IL4 (114209547): interleukin-4 [K05430]
- IL10 (114221910): interleukin-10 [K05443]
- PTPN6 (114222497): tyrosine-protein phosphatase non-receptor type 6 isoform X1 [K05697; EC 3.1.3.48]
- ITGB1 (114222402): integrin beta-1 [K05719]
- ITGAM (114214337): integrin alpha-M isoform X1 [K06461]
- 114210408: low affinity immunoglobulin gamma Fc region receptor III-like isoform X1 [K06463]
- ITGB2 (114226448): LOW QUALITY PROTEIN: integrin beta-2 [K06464]
- ITGA4 (114223322): integrin alpha-4 isoform X1 [K06483]
- FCGR1A (114197301): high affinity immunoglobulin gamma Fc receptor I [K06498]
- 114222080: LOW QUALITY PROTEIN: HLA class II histocompatibility antigen, DP beta 1 chain [K06752]
- 114222082: LOW QUALITY PROTEIN: HLA class II histocompatibility antigen, DP alpha 1 chain [K06752]
- 114222085: H-2 class II histocompatibility antigen, E-S beta chain-like [K06752]
- 114222086: DLA class II histocompatibility antigen, DR-1 beta chain-like [K06752]
- 114222121: HLA class II histocompatibility antigen, DM beta chain [K06752]
- 114222122: HLA class II histocompatibility antigen, DM alpha chain [K06752]
- 114222182: HLA class II histocompatibility antigen, DQ beta 1 chain-like isoform X1 [K06752]
- 114222184: HLA class II histocompatibility antigen, DQ alpha 2 chain [K06752]
- 114222220: HLA class II histocompatibility antigen, DR alpha chain [K06752]
- 114222222: HLA class II histocompatibility antigen, DR alpha chain [K06752]
- 114222228: HLA class II histocompatibility antigen, DO beta chain isoform X1 [K06752]
- 114222281: HLA class II histocompatibility antigen, DO alpha chain [K06752]
- CYBA (114200838): cytochrome b-245 light chain [K08009]
- NCF2 (114222825): neutrophil cytosol factor 2 isoform X1 [K08010]
- NCF1 (114214363): neutrophil cytosol factor 1 [K08011]
- NCF4 (114218355): neutrophil cytosol factor 4 [K08012]
- TLR2 (114210089): toll-like receptor 2 [K10159]
- TLR4 (114212737): toll-like receptor 4 isoform X1 [K10160]
- JAK1 (114208347): tyrosine-protein kinase JAK1 [K11217; EC 2.7.10.2]
- STAT1 (114223921): signal transducer and activator of transcription 1-alpha/beta [K11220]
- PTGS2 (114222880): prostaglandin G/H synthase 2 [K11987; EC 1.14.99.1]
- NOS2 (114214012): nitric oxide synthase, inducible isoform X1 [K13241; EC 1.14.13.39]
- TGFB1 (114202548): transforming growth factor beta-1 proprotein isoform X1 [K13375]
- TGFB2 (114210508): transforming growth factor beta-2 proprotein isoform X1 [K13376]
- TGFB3 (114207516): transforming growth factor beta-3 proprotein isoform X1 [K13377]
- MARCKSL1 (114216998): MARCKS-related protein [K13536]
- PRKCB (114198767): protein kinase C beta type isoform X1 [K19662; EC 2.7.11.13]
- 114202995: protein kinase C alpha type-like [K19662; EC 2.7.11.13]
- 114202996: protein kinase C alpha type-like [K19662; EC 2.7.11.13]
- CYBB (114216715): cytochrome b-245 heavy chain [K21421; EC 1.-.-.-]

This pathway is Leishmaniasis - Eumetopias jubatus (Steller sea lion).
KEGG pathway eju05140
Class: Human Diseases > Infectious disease: parasitic

Leishmania is an intracellular protozoan parasite of macrophages that causes visceral, mucosal, and cutaneous diseases. The parasite is transmitted to humans by sandflies, where they survive and proliferate intracellularly by deactivating the macrophage. Successful infection of Leishmania is achieved by alteration of signaling events in the host cell, leading to enhanced production of the autoinhibitory molecules like TGF-beta and decreased induction of cytokines such as IL12 for protective immunity. Nitric oxide production is also inhibited. In addition, defective expression of major histocompatibility complex (MHC) genes silences subsequent T cell activation mediated by macrophages, resulting in abnormal immune responses.
